Pathway: Atrazine degradation - Paraburkholderia dioscoreae
KEGG pathway pdio00791
Organism: Paraburkholderia dioscoreae (Prokaryotes > Bacteria > Betaproteobacteria > Paraburkholderia)
Genes are placed on KEGG's reference pathway by orthology. The organism may not use every step.
Class: Metabolism > Xenobiotics biodegradation and metabolism

## Reactions
* Urea => CO2. Urea + H2O <=> CO2 + 2 Ammonia (R00131, EC 3.5.1.5). Catalysed by urease subunit alpha: ureC (PDMSB3_0818); urease subunit beta: ureB (PDMSB3_0819); urease subunit gamma: ureA (PDMSB3_0820).
* Urea => Urea-1-carboxylate. ATP + Urea + HCO3- <=> ADP + Orthophosphate + Urea-1-carboxylate (R00774, EC 6.3.4.6). Catalysed by urea/guanidine carboxylase: PDMSB3_1721.1.
* Urea-1-carboxylate => CO2. Urea-1-carboxylate + H2O <=> 2 CO2 + 2 Ammonia (R00005, EC 3.5.1.54). Catalysed by allophanate hydrolase: PDMSB3_1720.1, atzF (PDMSB3_1738.1).
* Urea => HCO3-. Urea + 2 H2O <=> HCO3- + 2 Ammonia (R13420, EC 3.5.1.5). Catalysed by urease subunit alpha: ureC; urease subunit beta: ureB; urease subunit gamma: ureA.
* Biuret => Urea-1-carboxylate. Biuret + H2O <=> Urea-1-carboxylate + Ammonia (R05563, EC 3.5.1.84). Catalysed by biuret amidohydrolase: PDMSB3_1732.1, PDMSB3_1734.1.
* ATP + Guanidine + HCO3- <=> ADP + Orthophosphate + Carboxyguanidine (R13626, EC 6.3.4.26). Catalysed by urea/guanidine carboxylase: PDMSB3_1721.1.
